3-deoxy-D-manno-octulosonate biosynthesis in Mangrovimonas spongiae

Class: Carbohydrate biosynthesis. Proteins placed by automatic annotation (unreviewed entries).

Sub-pathway: 3-deoxy-D-manno-octulosonate from D-ribulose 5-phosphate
Step 2 of 3: 3-deoxy-8-phosphooctulonate synthase (EC 2.5.1.55). Genes: EJA19_09475 (A0A428JYF1)
  D-arabinose 5-phosphate + phosphoenolpyruvate + H2O = 3-deoxy-alpha-D-manno-2-octulosonate-8-phosphate + phosphate [RHEA:14053]
